Organism: Physcomitrium patens
Source: MapMan bin assignment (MapMan store resource 542)

Genes assigned to this bin (1):
- pp3c13_22060v3.1

MapMan bin: Protein biosynthesis > ribosome biogenesis > large ribosomal subunit (LSU) > LSU processome > pre-60S ribosomal subunit nuclear export > export factor (Bud20)
Identifier: 17.1.2.2.2.3
Parent bin: Protein biosynthesis > ribosome biogenesis > large ribosomal subunit (LSU) > LSU processome > pre-60S ribosomal subunit nuclear export
